Organism: Digitaria exilis
Source: MapMan bin assignment (PLAZA 5.0)

Subgroup 1 (2):
Dexi8A01G0009130, Dexi8B01G0008020

Chaperone (4):
Dexi9A01G0006040, Dexi9B01G0005770, Dexi9A01G0015190, Dexi9B01G0013320

Diphthine methyl ester synthase (1):
Dexi9B01G0034170

Synthetase (2):
Dexi1A01G0030910 Dexi1B01G0029930

MapMan bin: Protein biosynthesis > translation elongation > eEF2 mRNA-translocation factor activity > regulatory eEF2 diphthamide-modification
Identifier: 17.5.2.2
Parent bin: Protein biosynthesis > translation elongation > eEF2 mRNA-translocation factor activity
Child terms with annotated genes: Protein biosynthesis > translation elongation > eEF2 mRNA-translocation factor activity > regulatory eEF2 diphthamide-modification > diphthamide biosynthesis protein (DPH2) (2); Protein biosynthesis > translation elongation > eEF2 mRNA-translocation factor activity > regulatory eEF2 diphthamide-modification > diphthamide biosynthesis chaperone (DPH3) (4); Protein biosynthesis > translation elongation > eEF2 mRNA-translocation factor activity > regulatory eEF2 diphthamide-modification > diphthine methyl ester synthase (DPH5) (1); Protein biosynthesis > translation elongation > eEF2 mRNA-translocation factor activity > regulatory eEF2 diphthamide-modification > diphthamide synthetase (DPH6) (2)
